Organism: Halorientalis persicus. Proteins placed by automatic annotation (unreviewed entries).

Sub-pathway: L-glutamate 5-semialdehyde from L-glutamate
Step 1 of 2: glutamate 5-kinase (EC 2.7.2.11). Genes: proB (SAMN05216388_10197, A0A1H8SGR2)
  L-glutamate + ATP = L-glutamyl 5-phosphate + ADP [RHEA:14877]
Step 2 of 2: glutamate-5-semialdehyde dehydrogenase (EC 1.2.1.41). Genes: proA (SAMN05216388_10196, A0A1H8SFR0), proA (SAMN05216388_10972, A0A1H8X0J2)
  L-glutamate 5-semialdehyde + phosphate + NADP(+) = L-glutamyl 5-phosphate + NADPH + H(+) [RHEA:19541]

Sub-pathway: L-proline from L-glutamate 5-semialdehyde
Step 1 of 1: pyrroline-5-carboxylate reductase (EC 1.5.1.2). Genes: proC (SAMN05216388_10622, A0A1H8WJL0)
  L-proline + NAD(+) = (S)-1-pyrroline-5-carboxylate + NADH + 2 H(+) [RHEA:14105]
  L-proline + NADP(+) = (S)-1-pyrroline-5-carboxylate + NADPH + 2 H(+) [RHEA:14109]
Step 1 of 1: pyrroline-5-carboxylate reductase (EC 1.5.1.2). Genes: proC (SAMN05216388_10198, A0A1H8SGT8)
  L-proline + NADP(+) = (S)-1-pyrroline-5-carboxylate + NADPH + 2 H(+) [RHEA:14109]
  L-proline + NAD(+) = (S)-1-pyrroline-5-carboxylate + NADH + 2 H(+) [RHEA:14105]

Pathway: L-proline biosynthesis (amino-acid biosynthesis) in Halorientalis persicus.
